Tyrosine, Tryptophan, and Phenylalanine Metabolism in Demequina salsinemoris NBRC 105323
Subsystem of EMBL GEMs Demequina salsinemoris NBRC 105323, a genome-scale metabolic model of Demequina salsinemoris NBRC 105323. It holds 19 reactions and 20 genes.
The model file names no subsystems; reactions are grouped by the subsystem or pathway that their identifiers have in BiGG, VMH, KEGG or MetaCyc, so a group may be only a fragment of its pathway.

- D-Erythrose 4-phosphate + H2O + Phosphoenolpyruvate => 2-Dehydro-3-deoxy-D-arabino-heptonate 7-phosphate + Phosphate in the cytosol. 3-deoxy-D-arabino-heptulosonate 7-phosphate synthetase (EC 2.5.1.54), encoded by WP_062202128.1.
- 2-Dehydro-3-deoxy-D-arabino-heptonate 7-phosphate => 3-Dehydroquinate + Phosphate in the cytosol. 3-dehydroquinate synthase (EC 4.2.3.4), encoded by WP_062202229.1.
- 3-Dehydroquinate => 3-Dehydroshikimate + H2O in the cytosol. 3-dehydroquinate dehydratase, irreversible (EC 4.2.1.10), encoded by WP_062202230.1.
- 3-Dehydroshikimate + H+ + NADPH <=> NADP+ + Shikimate in the cytosol. Shikimate dehydrogenase (EC 1.1.1.282), encoded by WP_062202217.1.
- ATP + Shikimate => ADP + H+ + Shikimate 5-phosphate in the cytosol. Shikimate kinase (EC 2.7.1.71), encoded by WP_062202228.1.
- Phosphoenolpyruvate + Shikimate 5-phosphate <=> 5-O-(1-Carboxyvinyl)-3-phosphoshikimate + Phosphate in the cytosol. 3-phosphoshikimate 1-carboxyvinyltransferase (EC 2.5.1.19), encoded by WP_083979901.1.
- 5-O-(1-Carboxyvinyl)-3-phosphoshikimate => Chorismate + Phosphate in the cytosol. Chorismate synthase (EC 4.2.3.5), encoded by WP_062202227.1.
- Chorismate + L-Glutamine => Anthranilate + L-Glutamate + H+ + Pyruvate in the cytosol. Anthranilate synthase (EC 4.1.3.27), encoded by WP_062202421.1.
- Anthranilate + 5-Phospho-alpha-D-ribose 1-diphosphate => Diphosphate + N-(5-Phospho-D-ribosyl)anthranilate in the cytosol. Anthranilate phosphoribosyltransferase (EC 2.4.2.18), encoded by WP_062202122.1.
- N-(5-Phospho-D-ribosyl)anthranilate => 1-(2-Carboxyphenylamino)-1-deoxy-D-ribulose 5-phosphate in the cytosol. Phosphoribosylanthranilate isomerase (irreversible) (EC 5.3.1.24), encoded by WP_062203171.1.
- 1-(2-Carboxyphenylamino)-1-deoxy-D-ribulose 5-phosphate + H+ => C'-(3-Indolyl)-glycerol 3-phosphate + CO2 + H2O in the cytosol. Indole-3-glycerol-phosphate synthase (EC 4.1.1.48), encoded by WP_062202415.1.
- C'-(3-Indolyl)-glycerol 3-phosphate + L-Serine => Glyceraldehyde 3-phosphate + H2O + L-Tryptophan in the cytosol. Tryptophan synthase (indoleglycerol phosphate) (EC 4.2.1.20), encoded by WP_062202411.1 and WP_062202413.1.
- C'-(3-Indolyl)-glycerol 3-phosphate => Glyceraldehyde 3-phosphate + Indole in the cytosol. Tryptophan synthase (indoleglycerol phosphate) (EC 4.2.1.20), encoded by WP_062202411.1 and WP_062202413.1.
- Indole + L-Serine => H2O + L-Tryptophan in the cytosol. Tryptophan synthase (indole) (EC 4.2.1.20), encoded by WP_062202411.1 and WP_062202413.1.
- 2-Oxoglutarate + L-Phenylalanine <=> L-Glutamate + Phenylpyruvate in the cytosol. Phenylalanine transaminase (EC 2.6.1.9), encoded by WP_062200712.1 or WP_062200732.1 or WP_062203416.1 or WP_062204991.1 or WP_083980128.1.
- 2-Oxoglutarate + L-Tyrosine <=> 3-(4-Hydroxyphenyl)pyruvate + L-Glutamate in the cytosol. Tyrosine transaminase (EC 2.6.1.1, 2.6.1.5, 2.6.1.57), encoded by WP_062200712.1 or WP_062200732.1 or WP_062203416.1 or WP_083980128.1.
- Chorismate => Prephenate in the cytosol. Chorismate mutase (EC 5.4.99.5), encoded by WP_062202353.1.
- NAD+ + Prephenate => 3-(4-Hydroxyphenyl)pyruvate + CO2 + NADH in the cytosol. Prephenate dehydrogenase (EC 1.3.1.12), encoded by WP_083979901.1.
- H+ + Prephenate => CO2 + H2O + Phenylpyruvate in the cytosol. Prephenate dehydratase (EC 4.2.1.91), encoded by WP_062205586.1.